Protein modification > glycosylation > N-linked glycosylation > complex N-glycan maturation > alpha-1,4-fucosyltransferase
Chenopodium quinoa, MapMan bin assignment (PLAZA 5.0)

Identifier: 18.1.1.6.10
Parent bin: Protein modification > glycosylation > N-linked glycosylation > complex N-glycan maturation

Genes assigned to this bin (2):
- AUR62022702
- AUR62004634
